Organism: Gonium pectorale. Proteins placed by automatic annotation (unreviewed entries).

Member: ribonucleoside-diphosphate reductase (EC 1.17.4.1). Genes: GPECTOR_19g286 (A0A150GJE9)
  a 2'-deoxyribonucleoside 5'-diphosphate + [thioredoxin]-disulfide + H2O = a ribonucleoside 5'-diphosphate + [thioredoxin]-dithiol [RHEA:23252]

Pathway: DNA replication (genetic information processing) in Gonium pectorale.
